# Zfp608
Organism: Rattus norvegicus (translated from human by orthology)
Evidence: text mining, prediction, high-throughput screens or automatic expansion of pathway diagrams; not curated as such by hand
Identifier: D3ZNA1

Text-mined or predicted regulation:
A0A0G2JSI8 regulates transcription of Zfp608 [HTRIdb, ReMap, DoRothEA confidence D; PMID 20610535]
Transcription factors without a cited paper, each regulates transcription of Zfp608: A0A0A0MY02, A0A0G2JXN7, A0A0G2K7Q3, A0A8I5ZMT2, A0A8I6ADX8, A0A8I6AEB9, A6HJ62, A6I0N3, A6IHU9, A6ILF7, A6IUK8, A6JDG0, A6JXS1, A6K0R2, A6K2T4, A6K4S7, A6K7B1, A6KC47, Arid3a, Atf2, Atf3, B0BMU5, Bach2, Bcl11a, Bcl6, Bhlhe40, Cdx2, Cebpb, Creb1, Cux1, Ebf1, Elf3, Eomes, Erg, Fosl1, Fosl2, Foxk1, Foxk2, Foxm1, Foxo1, Gata4, Gata6, Hhex, Hmbox1, Hnf1b, Irf1, Jund, Klf6, Lyl1, Mafb, Max, Mef2a, Mef2c, Meis1, Nfic, Nr1h2, Nr2f2, Nr2f6, Nr3c1, Onecut1, Otx2, Pax5, Pax8, Pdx1, Pgr, Pou4f2, Prdm1, Q6MG87, Rbpj, Rela, Runx1, Runx3, Rxra, Smad3, Sox10, Sox13, Sp1, Spi1, Tcf7l2, Tead4, Twist1, Usf2, Yy1, Zeb1, Zeb2, Zfp318, Zfp658 [ReMap, DoRothEA confidence D]; A0A8I5ZMQ8, Egr1, Esr1, Ets1, Prdm14, Tfap2c, Tp53 [PAZAR, DoRothEA confidence D]; A0A8I6AKC1, Lhx2 [HOCOMOCO, ReMap, DoRothEA confidence C]; A6IXY6, Prox1, Tcf12 [ARACNe-GTEx, ReMap, DoRothEA confidence C]; A6JX14, Grhl2, Jun, Meis2, Nfyb, Pax6 [JASPAR, ReMap, DoRothEA confidence C]; Ep300 [ENCODE-distal]; Fos, Foxa1, Foxp1, Gata2, Gata3, Hnf4a, Mitf, Tal1, Zfp263 [PAZAR, ReMap, DoRothEA confidence B]; Nfya [ARACNe-GTEx, HOCOMOCO, JASPAR, ReMap, DoRothEA confidence B]